A KEGG organism pathway
Organism: Kwoniella bestiolae (Eukaryotes > Fungi > Basidiomycetes > Tremellomycetes)
Derived from the reference map by orthology, which does not show that the pathway is active here.

## Reactions
* trans,trans-Farnesyl diphosphate => Presqualene diphosphate. 2 trans,trans-Farnesyl diphosphate <=> Diphosphate + Presqualene diphosphate (R00702, EC 2.5.1.21). Catalysed by farnesyl-diphosphate farnesyltransferase: I302_102292 (30205383).
* Presqualene diphosphate => Squalene. Presqualene diphosphate + NADPH + H+ <=> Diphosphate + Squalene + NADP+ (R02872, EC 2.5.1.21). Catalysed by farnesyl-diphosphate farnesyltransferase: I302_102292.
* Squalene => (S)-2,3-Epoxysqualene. Squalene + Oxygen + [Reduced NADPH---hemoprotein reductase] <=> (S)-2,3-Epoxysqualene + [Oxidized NADPH---hemoprotein reductase] + H2O (R02874, EC 1.14.14.17). Catalysed by squalene monooxygenase: I302_106466 (30210676).

This pathway is Sesquiterpenoid and triterpenoid biosynthesis - Kwoniella bestiolae.
KEGG pathway kbi00909
Class: Metabolism > Metabolism of terpenoids and polyketides
